L-methionine biosynthesis via salvage pathway in Rhynchosporium agropyri

Class: Amino-acid biosynthesis. Proteins placed by automatic annotation (unreviewed entries).

Sub-pathway: S-methyl-5-thio-alpha-D-ribose 1-phosphate from S-methyl-5'-thioadenosine (phosphorylase route)
Step 1 of 1: S-methyl-5'-thioadenosine phosphorylase (EC 2.4.2.28). Genes: RAG0_03291 (A0A1E1K462)
  S-methyl-5'-thioadenosine + phosphate = 5-(methylsulfanyl)-alpha-D-ribose 1-phosphate + adenine [RHEA:11852]

Sub-pathway: L-methionine from S-methyl-5-thio-alpha-D-ribose 1-phosphate
Step 1 of 6: S-methyl-5-thioribose-1-phosphate isomerase (EC 5.3.1.23). Genes: MRI1 (RAG0_01973, A0A1E1JZF3)
  5-(methylsulfanyl)-alpha-D-ribose 1-phosphate = 5-(methylsulfanyl)-D-ribulose 1-phosphate [RHEA:19989]
Step 2 of 6: methylthioribulose 1-phosphate dehydratase (EC 4.2.1.109). Genes: MDE1 (RAG0_01971, A0A1E1JZM8)
  5-(methylsulfanyl)-D-ribulose 1-phosphate = 5-methylsulfanyl-2,3-dioxopentyl phosphate + H2O [RHEA:15549]
Step 5 of 6: acireductone dioxygenase (Ni(2+)-requiring) (EC 1.13.11.53); acireductone dioxygenase (Fe(2+)-requiring) (EC 1.13.11.54). Genes: ADI1 (RAG0_03801, A0A1E1K669)
  1,2-dihydroxy-5-(methylsulfanyl)pent-1-en-3-one + O2 = 3-(methylsulfanyl)propanoate + CO + formate + 2 H(+) [RHEA:14161]
  1,2-dihydroxy-5-(methylsulfanyl)pent-1-en-3-one + O2 = 4-methylsulfanyl-2-oxobutanoate + formate + 2 H(+) [RHEA:24504]
